Organism: Homo sapiens
Evidence: text mining, prediction, high-throughput screens or automatic expansion of pathway diagrams; not curated as such by hand

Text-mined or predicted regulation:
1. Transcription factors without a cited paper, each regulates transcription of [this gene product]: CEBPA, CTCF, E2F4, EGR1, TFAP2C [PAZAR, DoRothEA confidence D]; ESR1 [ARACNe-GTEx, PAZAR, DoRothEA confidence D]

Target: CYS1
Identifier: Q717R9
Protein name: Cystin-1